# Peroxisome - Parasteatoda tepidariorum (common house spider)
KEGG pathway ptep04146
Organism: Parasteatoda tepidariorum (common house spider) (Eukaryotes > Animals > other Arthropods > Chelicerates)
The steps and any description are KEGG's general ones. This genome's genes are matched to them by orthology.
Class: Cellular Processes > Transport and catabolism

Peroxisomes are essential organelles that play a key role in redox signalling and lipid homeostasis. They contribute to many crucial metabolic processes such as fatty acid oxidation, biosynthesis of ether lipids and free radical detoxification. The biogenesis of peroxisomes starts with the early peroxins PEX3, PEX16 and PEX19 and proceeds via several steps. The import of membrane proteins into peroxisomes needs PEX19 for recognition, targeting and insertion via docking at PEX3. Matrix proteins in the cytosol are recognized by peroxisomal targeting signals (PTS) and transported to the docking complex at the peroxisomal membrane. Peroxisomes' deficiencies lead to severe and often fatal inherited peroxisomal disorders (PD). PDs are usually classified in two groups. The first group is disorders of peroxisome biogenesis which include Zellweger syndrome, and the second group is single peroxisomal enzyme deficiencies.

## Interactions and regulation (reference wiring, genes placed by orthology)
Key: -> activation, -| inhibition, => induced expression, =| repressed expression, --- binding, -+- dissociation, ..> indirect effect, -/- lost interaction, ... state change.
107454730 [PEX1] is linked to 107443810 [PEX6] (relation type not given)
107444818 [PEX7] is linked to Pex5 (relation type not given)
Pex5 is linked to Pex14 (relation type not given)
Pex13 is linked to Pex14 (relation type not given)

## Genes
Pex16 (107456116): peroxisomal membrane protein PEX16 [K13335]
Pex3 (107451431): peroxisomal biogenesis factor 3 [K13336]
Pex19 (107446123): peroxisomal biogenesis factor 19 [K13337]
Abcd3 (107457181): ATP-binding cassette sub-family [K05677; EC 7.6.2.4]
member: 2 [K05676, K05677; EC 7.6.2.4, 7.6.2.4]
(ALD),: member 2 [EC:7.6.2.4]
107454730: peroxisomal ATPase PEX1 [K13338; EC 3.6.4.-]
107443810: peroxisomal ATPase PEX6 [K13339; EC 3.6.4.-]
107444818: peroxisomal targeting signal 2 receptor [K13341]
Pex5 (107445009): peroxisomal targeting signal 1 receptor isoform X1 [K13342]
Pex14 (107448905): peroxisomal membrane protein PEX14 [K13343]
Pex13 (107451314): peroxisomal membrane protein PEX13 [K13344]
Pex12 (107446635): peroxisome assembly protein 12 [K13345]
107456446: peroxisome biogenesis factor 10 [K13346; EC 2.3.2.27]
Pex2 (107446836): peroxisome biogenesis factor 2 [K06664; EC 2.3.2.27, 2.3.2.36]
107441521: mpv17-like protein 2 [K13348]
107456801: mpv17-like protein 2 [K13348]
107444084: mpv17-like protein isoform X1 [K13349]
122269638: mpv17-like protein [K13349]
Pex11ab (107447181): peroxisomal membrane protein 11B [K13352]
107442897: peroxisomal membrane protein 11C [K13353]
PMP34 (107451911): peroxisomal membrane protein PMP34 isoform X1 [K13354]
Hacl (107455176): 2-hydroxyacyl-CoA lyase 1 [K12261; EC 4.1.2.63]
Amacr (107440019): alpha-methylacyl-CoA racemase isoform X1 [K01796; EC 5.1.99.4]
107455720: phytanoyl-CoA dioxygenase, peroxisomal [K00477; EC 1.14.11.18]
ACOX1 (107438452): peroxisomal acyl-coenzyme [K00232; EC 1.3.3.6]
107445632: peroxisomal acyl-coenzyme [K00232; EC 1.3.3.6]
107445633: peroxisomal acyl-coenzyme [K00232; EC 1.3.3.6]
107450948: peroxisomal acyl-coenzyme [K00232; EC 1.3.3.6]
107441525: non-specific lipid-transfer protein-like 2 isoform X1 [K08764; EC 2.3.1.176]
107444952: sterol carrier protein 2 [K08764; EC 2.3.1.176]
107444488: delta(3,5)-Delta(2,4)-dienoyl-CoA isomerase, mitochondrial [K12663; EC 5.3.3.21]
107457486: delta(3,5)-Delta(2,4)-dienoyl-CoA isomerase, mitochondrial [K12663; EC 5.3.3.21]
Abcd1 (107454902): ATP-binding cassette sub-family [K05676; EC 7.6.2.4]
107441528: lysosomal cobalamin transporter ABCD4 [K05678; EC 7.6.2.8]
Acsl (107436177): long-chain-fatty-acid--CoA ligase 4 isoform X1 [K01897; EC 6.2.1.3]
107440321: long-chain-fatty-acid--CoA ligase 5 [K01897; EC 6.2.1.3]
107443697: long-chain-fatty-acid--CoA ligase 4 [K01897; EC 6.2.1.3]
107447553: long-chain-fatty-acid--CoA ligase 1 isoform X2 [K01897; EC 6.2.1.3]
107450383: long-chain-fatty-acid--CoA ligase 1 isoform X1 [K01897; EC 6.2.1.3]
107450385: long-chain-fatty-acid--CoA ligase 6 [K01897; EC 6.2.1.3]
107446647: peroxisomal trans-2-enoyl-CoA reductase isoform X1 [K07753; EC 1.3.1.38]
107446648: peroxisomal trans-2-enoyl-CoA reductase [K07753; EC 1.3.1.38]
107451242: enoyl-CoA delta isomerase 2 isoform X1 [K13239; EC 5.3.3.8]
107442404: acyl-coenzyme [K13355; EC 3.6.1.77]
107444205: acyl-coenzyme [K13355; EC 3.6.1.77]
107451699: carnitine O-acetyltransferase [K00624; EC 2.3.1.7]
107452957: carnitine O-acetyltransferase-like isoform X1 [K00624; EC 2.3.1.7]
107452962: carnitine O-acetyltransferase [K00624; EC 2.3.1.7]
CROT (107437700): peroxisomal carnitine O-octanoyltransferase isoform X1 [K05940; EC 2.3.1.137]
107452807: malonyl-CoA decarboxylase, mitochondrial isoform X1 [K01578; EC 4.1.1.9]
Gnpat (107439070): dihydroxyacetone phosphate acyltransferase [K00649; EC 2.3.1.42]
Agps (107444440): alkyldihydroxyacetonephosphate synthase, peroxisomal [K00803; EC 2.5.1.26]
107439331: fatty acyl-CoA reductase 1 [K13356; EC 1.2.1.84]
107439335: fatty acyl-CoA reductase 1 isoform X1 [K13356; EC 1.2.1.84]
107442185: fatty acyl-CoA reductase 1 isoform X1 [K13356; EC 1.2.1.84]
107450522: putative fatty acyl-CoA reductase CG5065 [K13356; EC 1.2.1.84]
107450523: fatty acyl-CoA reductase 1 [K13356; EC 1.2.1.84]
107451261: fatty acyl-CoA reductase 1 [K13356; EC 1.2.1.84]
107456647: fatty acyl-CoA reductase 1 [K13356; EC 1.2.1.84]
107456784: putative fatty acyl-CoA reductase CG5065 [K13356; EC 1.2.1.84]
107456785: putative fatty acyl-CoA reductase CG5065 [K13356; EC 1.2.1.84]
Mvk (107457105): mevalonate kinase isoform X2 [K00869; EC 2.7.1.36]
Pmvk (107445877): phosphomevalonate kinase isoform X1 [K13273; EC 2.7.4.2]
Agxt (107442981): alanine--glyoxylate aminotransferase isoform X1 [K00830; EC 2.6.1.44, 2.6.1.45, 2.6.1.51]
Daao2 (107449694): D-aspartate oxidase [K00273; EC 1.4.3.3]
Daao1 (107450006): D-aspartate oxidase [K00272; EC 1.4.3.1]
107452752: isocitrate dehydrogenase [NADP], mitochondrial isoform X2 [K00031; EC 1.1.1.42]
107456288: isocitrate dehydrogenase [NADP] cytoplasmic isoform X1 [K00031; EC 1.1.1.42]
107444106: peroxisomal sarcosine oxidase [K00306; EC 1.5.3.1, 1.5.3.7]
122268225: peroxisomal sarcosine oxidase isoform X2 [K00306; EC 1.5.3.1, 1.5.3.7]
107437140: 2-Hydroxyacid oxidase 1-like isoform X2 [K11517; EC 1.1.3.15]
107448043: 2-Hydroxyacid oxidase 1 [K11517; EC 1.1.3.15]
107448446: 2-Hydroxyacid oxidase 1 [K11517; EC 1.1.3.15]
107454671: uncharacterized protein [K11517; EC 1.1.3.15]
107454672: uncharacterized protein isoform X1 [K11517; EC 1.1.3.15]
107457136: 2-Hydroxyacid oxidase 1 isoform X1 [K11517; EC 1.1.3.15]
110281909: uncharacterized protein [K11517; EC 1.1.3.15]
122269695: 2-Hydroxyacid oxidase 1-like [K11517; EC 1.1.3.15]
Cat (107457466): catalase [K03781; EC 1.11.1.6]
Sod1 (107454735): superoxide dismutase [Cu-Zn] [K04565; EC 1.15.1.1]
Sod2 (107442315): superoxide dismutase [Mn] 1, mitochondrial [K04564; EC 1.15.1.1]
107445276: peroxiredoxin 2 [K13279; EC 1.11.1.24]
107452219: peroxiredoxin-2 isoform X1 [K13279; EC 1.11.1.24]
107449019: glutathione S-transferase kappa 1 [K13299; EC 2.5.1.18]
Dhrs4 (107443734): dehydrogenase/reductase SDR family member 4 [K11147; EC 1.1.-.-]

## Related pathways
Fatty acid degradation; Purine metabolism; Glycerophospholipid metabolism; Ether lipid metabolism; Retinol metabolism; Terpenoid backbone biosynthesis
